Organism: Chlamydomonas reinhardtii
Source: ChlamyCyc 9.0 (computationally predicted pathway/genome database)

Steps:
1. H+ + sulfate + ATP <=> adenosine 5'-phosphosulfate + diphosphate (EC 2.7.7.4)
   enzyme: sulfate adenylyltransferase, encoded by Cre02.g107450, Cre03.g203850; evidence: computational
2. adenosine 5'-phosphosulfate + 2 glutathione => 2 H+ + sulfite + AMP + glutathione disulfide (EC 1.8.4.9)
   enzyme: adenylyl-sulfate reductase (glutathione), encoded by Cre12.g509250; evidence: computational
3. sulfite + 6 reduced ferredoxin [iron-sulfur] cluster + 8 H+ => hydrogen sulfide + 6 oxidized ferredoxin [iron-sulfur] cluster + 3 H2O (EC 1.8.7.1)
   enzyme: octaheme sulfite reductase, encoded by Cre08.g365692, Cre16.g693202; evidence: computational

Genes (5): Cre02.g107450, Cre03.g203850, Cre12.g509250, Cre08.g365692, Cre16.g693202

The pathway described above is: assimilatory sulfate reduction II

Identifier: SULFMETII-PWY
Synonyms: sulfur metabolism; sulfur assimilation
Pathway class: Assimilatory Sulfate Reduction
Linked pathways: adenosine 5'-phosphosulfate -> sulfate activation for sulfonation; hydrogen sulfide -> L-cysteine biosynthesis I
Evidence: computational

Summary:
Supporting evidence for this pathway in Chlamydomonas reinhardtii: This pathway is on the list of Common Viridiplantae Pathways (CVP) generated for the COMET project, which includes pathways that are thought to be present in all or most Viridiplantae species including algae. All UPP pathways are automatically imported into databases regardless of Pathologic predictions.

Summary from MetaCyc:

General Background

Sulfur is an essential nutrient for all life forms. Plants, fungi, and many bacteria reduce inorganic sulfate to sulfide to cover their need for the element. Before the sulfur can be assimilated into biosynthetic pathways it needs to be reduced to hydrogen sulfide. Pathways catalyzing the reduction of sulfate to sulfide for the purpose of incorporation into newly synthesized molecules are called pathways of assimilatory sulfate reduction. In addition, certain organisms can use sulfate as an alternative electron acceptor in the absence of oxygen. Pathways of sulfate reduction for the purpose of energy production are called pathways of dissimilatory sulfate reduction.

Sulfate can not be reduced to sulfide in a single step, and is first reduced to sulfite. However, two electrons required to reduce of sulfate to sulfite have a standard redox potential (E0') of -516 mV, which is too high for physiological electron carriers [PMID 860983]. The problem is solved by the activation of the sulfate by phosphorylation, forming a mixed anhydride between phosphate and sulfate as in adenosine 5'-phosphosulfate (APS) or 3'-phosphoadenylyl-sulfate (PAPS). This linkage lowers the potential of the electrons to E0' = -60 mV, which is easilly covered by thiols or pyrimidine nucleotides [PMID 14627706].

In plants, as well as in certain bacteria (such as Allochromatium vinosum [PMID 10939523]), APS is reduced directly to sulfite. In enteric bacteria, cyanobacteria, and yeast, on the other hand, APS is further phophorylated to PAPS, and only the latter is reduced to sulfite (see assimilatory sulfate reduction I) [PMID 11940598].

About This Pathway

Even though this pathway was intially described in plants, it has been shown to exist in some bacteria, such as Allochromatium vinosum [PMID 10939523].

As described above, the initial step of sulfate reduction is its activation to adenosine 5'-phosphosulfate (APS). This phosphorylation is performed by the enzyme EC 2.7.7.4 (often known as ATP sulfurylase). It should be noted that in some sulfur-oxidizing bacteria, such as Allochromatium vinosum, there are two two such enzymes - an assimilatory sulfate adenylyltransferase and a dissimilatory sulfate adenylyltransferase. Only the latter is relevant for this pathway.

Two types of enzymes are known to catalyze the second step - the direct reduction of APS to sulfite - EC 1.8.4.9 and EC 1.8.4.10. This pathway describes organisms that posses the former. The latter enzyme is described in assimilatory sulfate reduction III.

Once formed, sulfite can reduced to sulfide by the action of multiple enzymes. While most bacteria utilze NADPH as an electron donor (EC 1.8.7.2), the plant sulfite reductases, as well as the enzyme from Allochromatium vinosum, use ferredoxin for this purpose (EC 1.8.7.1).

In bacteria and plants, sulfide is finally incorporated into O-acetyl-L-serine by EC 2.5.1.47 yielding L-cysteine, and later into L-methionine, which are the two major sulfur-containing precursor compounds (see L-cysteine biosynthesis I).

Earlier literature, describing work mostly performed with the alga Chlorella sp. (Roon 68), describes a different sulfate reduction pathway in plants, involving thiol-bound sulfite intermediates [PMID 16655178, 16655893, 16656806, 4788946, 398767]. However, the purification and characterization of APS reductase from Lemna minor revealed that the only product of the enzyme is indeed free sulfite, and that the thiol-bound intermediates were most likely artefacts due to the presence of oxidized thiols in the reaction media [PMID 10625629].

Regulation of the pathway in plants 

Sulfate assimilation in plants is regulated by several factors.

(i) Developmental stage: the highest activities of sulfate assimilation enzymes are found in growing tissues including young leaves and root tips where there is a high demand for cysteine and metionine for protein biosynthesis.

(ii) Availability of reductants: two of the enzymes in this pathway, APS reductase and sulfite reductase, require reductants (glutathione and ferredoxin, respectively) to remain active. In addition, the availability of reductants is related to the availability of light, the ultimate electron source in photosynthetic tissues. In leaves, the activity of sulfite reductase was shown to be directly linked to circadian phasing.

(iii) Sulfur availability: gene expression of sulfate assimilation enzymes was induced by sulfur deficiency conditions [PMID 9380766].

(iv) Stress: gene expression was also found to be induced by exposing plants to heavy metals and oxidative stress [PMID 9380766].

More information is available in and [PMID 16307301].
